Organism: Rattus norvegicus (translated from human by orthology)
Evidence: text mining, prediction, high-throughput screens or automatic expansion of pathway diagrams; not curated as such by hand

Text-mined or predicted regulation:
1. Transcription factors without a cited paper, each regulates transcription of [this gene product]: A0A0G2JXN7, A6HJ62, A6IUK8, A6IXY6, A6JIQ4, A6K4S7, A6KCI3, Batf, Cebpb, Epas1, Fosl1, Fosl2, Foxk2, Foxm1, Gata1, Hmbox1, Ikzf1, Jun, Jund, Mafb, Mef2a, Meis1, Meis2, Myod1, Ncoa2, Ncoa3, Nfe2, Nr1h2, Nr3c1, Nr4a1, Otx2, Pdx1, Smad3, Sp1, Stat5b, Tal1, Tcf7l2, Terf2, Zc3h8 [ReMap, DoRothEA confidence D]; A0A8I5ZMQ8, A6IHU9, Esr1, Ets1, Foxa1, Foxp1, Gata2, Gata3, Hnf4a, Tfap2c, Tp53 [PAZAR, DoRothEA confidence D]; Atf3, Usf2 [ENCODE-proximal, ReMap, DoRothEA confidence D]; Cdx2 [HOCOMOCO, JASPAR, ReMap, DoRothEA confidence C]; Fos, Mitf, Spi1 [PAZAR, ReMap, DoRothEA confidence B]; Rbpj [JASPAR, ReMap, DoRothEA confidence C]

Target: Nsmce2
Identifier: A0A8I6A069